# Terpenoid backbone biosynthesis - Allosaccharopolyspora coralli
KEGG pathway sace00900
Organism: Allosaccharopolyspora coralli (Prokaryotes > Bacteria > Actinomycetota > Allosaccharopolyspora)
Genes are placed on KEGG's reference pathway by orthology. The organism may not use every step.
Class: Metabolism > Metabolism of terpenoids and polyketides

Terpenoids, also known as isoprenoids, are a large class of natural products consisting of isoprene (C5) units. There are two biosynthetic pathways, the mevalonate pathway and the non-mevalonate pathway or the MEP/DOXP pathway, for the terpenoid building blocks: isopentenyl diphosphate (IPP) and dimethylallyl diphosphate (DMAPP). The action of prenyltransferases then generates higher-order building blocks: geranyl diphosphate (GPP), farsenyl diphosphate (FPP), and geranylgeranyl diphosphate (GGPP), which are the precursors of monoterpenoids (C10), sesquiterpenoids (C15), and diterpenoids (C20), respectively. Condensation of these building blocks gives rise to the precursors of sterols (C30) and carotenoids (C40). The MEP/DOXP pathway is absent in higher animals and fungi, but in green plants the MEP/DOXP and mevalonate pathways co-exist in separate cellular compartments. The MEP/DOXP pathway, operating in the plastids, is responsible for the formation of essential oil monoterpenes and linalyl acetate, some sesquiterpenes, diterpenes, and carotenoids and phytol. The mevalonate pathway, operating in the cytosol, gives rise to triterpenes, sterols, and most sesquiterpenes.

C5 isoprenoid biosynthesis, non-mevalonate pathway (module M00096, partly present)
1) D-Glyceraldehyde 3-phosphate + Pyruvate <=> 1-Deoxy-D-xylulose 5-phosphate. Pyruvate + D-Glyceraldehyde 3-phosphate <=> 1-Deoxy-D-xylulose 5-phosphate + CO2 (R05636, EC 2.2.1.7). Catalysed by 1-deoxy-D-xylulose-5-phosphate synthase: dxs (GIY23_08160).
2) 1-Deoxy-D-xylulose 5-phosphate => 2-C-Methyl-D-erythritol 4-phosphate. 2-C-Methyl-D-erythritol 4-phosphate + NADP+ <=> 1-Deoxy-D-xylulose 5-phosphate + NADPH + H+ (R05688, EC 1.1.1.267). Catalysed by 1-deoxy-D-xylulose-5-phosphate reductoisomerase: GIY23_17115.
3) 2-C-Methyl-D-erythritol 4-phosphate => 4-(Cytidine 5'-diphospho)-2-C-methyl-D-erythritol. 2-C-Methyl-D-erythritol 4-phosphate + CTP <=> 4-(Cytidine 5'-diphospho)-2-C-methyl-D-erythritol + Diphosphate (R05633, EC 2.7.7.60). Catalysed by 2-C-methyl-D-erythritol 4-phosphate cytidylyltransferase: GIY23_01730.
4) 4-(Cytidine 5'-diphospho)-2-C-methyl-D-erythritol => 2-Phospho-4-(cytidine 5'-diphospho)-2-C-methyl-D-erythritol. 4-(Cytidine 5'-diphospho)-2-C-methyl-D-erythritol + ATP <=> 2-Phospho-4-(cytidine 5'-diphospho)-2-C-methyl-D-erythritol + ADP (R05634, EC 2.7.1.148). Catalysed by 4-diphosphocytidyl-2-C-methyl-D-erythritol kinase: GIY23_03135.
5) 2-Phospho-4-(cytidine 5'-diphospho)-2-C-methyl-D-erythritol => 2-C-Methyl-D-erythritol 2,4-cyclodiphosphate. 2-Phospho-4-(cytidine 5'-diphospho)-2-C-methyl-D-erythritol <=> 2-C-Methyl-D-erythritol 2,4-cyclodiphosphate + CMP (R05637, EC 4.6.1.12). Catalysed by 2-C-methyl-D-erythritol 2,4-cyclodiphosphate synthase: GIY23_01735.
6) 2-C-Methyl-D-erythritol 2,4-cyclodiphosphate => 1-Hydroxy-2-methyl-2-butenyl 4-diphosphate. 2-C-Methyl-D-erythritol 2,4-cyclodiphosphate + 2 Reduced ferredoxin <=> 1-Hydroxy-2-methyl-2-butenyl 4-diphosphate + H2O + 2 Oxidized ferredoxin (R08689, EC 1.17.7.1). Catalysed by (E)-4-hydroxy-3-methylbut-2-enyl-diphosphate synthase: ispG (GIY23_17105). Alternatively: 1-Hydroxy-2-methyl-2-butenyl 4-diphosphate + H2O + Oxidized flavodoxin <=> 2-C-Methyl-D-erythritol 2,4-cyclodiphosphate + Reduced flavodoxin (R10859, EC 1.17.7.3). Catalysed by (E)-4-hydroxy-3-methylbut-2-enyl-diphosphate synthase: ispG.
7) 1-Hydroxy-2-methyl-2-butenyl 4-diphosphate => Isopentenyl diphosphate. 1-Hydroxy-2-methyl-2-butenyl 4-diphosphate + 2 Reduced ferredoxin + 2 H+ <=> Isopentenyl diphosphate + 2 Oxidized ferredoxin + H2O (R05884, EC 1.17.7.4). Catalysed by 4-hydroxy-3-methylbut-2-en-1-yl diphosphate reductase: GIY23_03940.
8) Isopentenyl diphosphate <=> Dimethylallyl diphosphate. Reaction R01123. No gene is listed for this step.

C10-C20 isoprenoid biosynthesis, bacteria (module M00364, partly present)
1) Dimethylallyl diphosphate + Isopentenyl diphosphate => Geranyl diphosphate. Dimethylallyl diphosphate + Isopentenyl diphosphate <=> Diphosphate + Geranyl diphosphate (R01658, EC 2.5.1.1). Catalysed by geranylgeranyl diphosphate synthase, type I: GIY23_13775, GIY23_07790.
2) Geranyl diphosphate + Isopentenyl diphosphate => trans,trans-Farnesyl diphosphate. Geranyl diphosphate + Isopentenyl diphosphate <=> Diphosphate + trans,trans-Farnesyl diphosphate (R02003, EC 2.5.1.10). Catalysed by geranylgeranyl diphosphate synthase, type I: GIY23_13775, GIY23_07790.
3) trans,trans-Farnesyl diphosphate + Isopentenyl diphosphate => Geranylgeranyl diphosphate. trans,trans-Farnesyl diphosphate + Isopentenyl diphosphate <=> Diphosphate + Geranylgeranyl diphosphate (R02061, EC 2.5.1.29). Catalysed by geranylgeranyl diphosphate synthase, type I: GIY23_13775, GIY23_07790.

Further reactions
Acetyl-CoA <=> Acetoacetyl-CoA. 2 Acetyl-CoA <=> CoA + Acetoacetyl-CoA (R00238, EC 2.3.1.9). Catalysed by acetyl-CoA C-acetyltransferase: GIY23_18365, GIY23_17075, GIY23_17935, GIY23_22200, GIY23_05290, GIY23_13295, GIY23_13315, GIY23_13445, GIY23_03780.
Geranyl diphosphate + Isopentenyl diphosphate => 2-cis,6-trans-Farnesyl diphosphate. Geranyl diphosphate + Isopentenyl diphosphate <=> 2-cis,6-trans-Farnesyl diphosphate + Diphosphate (R08528, EC 2.5.1.68). Catalysed by short-chain Z-isoprenyl diphosphate synthase: GIY23_03855.
1-Hydroxy-2-methyl-2-butenyl 4-diphosphate => Dimethylallyl diphosphate. Dimethylallyl diphosphate + 2 Oxidized ferredoxin + H2O <=> 1-Hydroxy-2-methyl-2-butenyl 4-diphosphate + 2 Reduced ferredoxin + 2 H+ (R08210, EC 1.17.7.4). Catalysed by 4-hydroxy-3-methylbut-2-en-1-yl diphosphate reductase: GIY23_03940.
trans,trans-Farnesyl diphosphate => di-trans,poly-cis-Undecaprenyl diphosphate. trans,trans-Farnesyl diphosphate + 8 Isopentenyl diphosphate <=> di-trans,poly-cis-Undecaprenyl diphosphate + 8 Diphosphate (R06447, EC 2.5.1.31). Catalysed by undecaprenyl diphosphate synthase: GIY23_06835.
